# VPS9D1
Organism: Homo sapiens
Evidence: text mining, prediction, high-throughput screens or automatic expansion of pathway diagrams; not curated as such by hand
Identifier: Q9Y2B5
Protein name: VPS9 domain-containing protein 1

Text-mined or predicted regulation:
- Transcription factors without a cited paper, each regulates transcription of VPS9D1: CTCF, ESR1, FOS, FOXA1, STAT1, TFAP2C, ZNF263 [PAZAR, DoRothEA confidence D]; ESR2, KLF5, MYC, SMAD5, STAT2, ZBTB11 [ReMap, DoRothEA confidence D]; GABPA [ENCODE-proximal, ReMap, DoRothEA confidence D]